One subsystem of Gut microbiome atlas model msp_0057, a genome-scale metabolic model of Roseburia sp. CAG:45 & sp. 2789STDY5608886 (metagenomic species pangenome msp_0057): 8 reactions.
The model file names no subsystems; reactions are grouped by the subsystem or pathway that their identifiers have in BiGG, VMH, KEGG or MetaCyc, so a group may be only a fragment of its pathway.

1. (R)-2-Methyl-3-oxopropanoyl-CoA CoA-carbonylmutase, EC 5.4.99.2
   L-methylmalonyl-CoA <=> Succinyl-CoA  (cytosol)

2. L-Leucine:2-oxoglutarate aminotransferase, EC 2.6.1.42, 2.6.1.6, 2.6.1.67
   2-Oxoglutarate + L-Leucine <=> L-Glutamate + 4MOP  (cytosol)

3. L-Valine:2-oxoglutarate aminotransferase, EC 2.6.1.42, 2.6.1.6
   2-Oxoglutarate + L-Valine <=> L-Glutamate + 3-Methyl-2-oxobutanoate  (cytosol)

4. L-Isoleucine:2-oxoglutarate aminotransferase, EC 2.6.1.42
   2-Oxoglutarate + L-Isoleucine <=> L-Glutamate + 3MOP  (cytosol)

5. Propanoyl-CoA:carbon-dioxide ligase (ADP-forming), EC 6.4.1.3
   ATP + Propionyl-CoA + H2CO3 => ADP + Phosphate + H+ + D-methylmalonyl-CoA  (cytosol)

6. (S)-Methylmalonate semialdehyde:NAD+ oxidoreductase, EC 1.2.1.3
   H2O + NAD + 3-Oxo-2-methylpropanoate => NADH + 2 H+ + Methylmalonate  (cytosol)

7. 3-Methylbutanoyl-CoA:(acceptor) 2,3-oxidoreductase, EC 1.3.99.3, 1.3.99.10
   FADH2 + Dimethylacryloyl-CoA => FAD + Isovaleryl-CoA  (cytosol)

8. 3-Methylcrotonoyl-CoA:carbon-dioxide ligase (ADP-forming), EC 6.4.1.4
   ATP + H2CO3 + Dimethylacryloyl-CoA <=> ADP + Phosphate + H+ + 3-Methylglutaconyl-CoA  (cytosol)

Subsystem: Valine, leucine and isoleucine degradation